# Styrene degradation - Couchioplanes caeruleus
KEGG pathway ccaz00643
Organism: Couchioplanes caeruleus (Prokaryotes > Bacteria > Actinomycetota > Couchioplanes)
Genes are placed on KEGG's reference pathway by orthology. The organism may not use every step.
Class: Metabolism > Xenobiotics biodegradation and metabolism

## Reactions
Homogentisate => 4-Maleylacetoacetate. Homogentisate + Oxygen <=> 4-Maleylacetoacetate (R02519, EC 1.13.11.5). Catalysed by homogentisate 1,2-dioxygenase: COUCH_02875.
4-Fumarylacetoacetate => Fumarate + Acetoacetate. Acetoacetate + Fumarate <=> 4-Fumarylacetoacetate + H2O (R01364, EC 3.7.1.2). Catalysed by fumarylacetoacetase: fahA (COUCH_02885).
